Target: Hsd3b2
Organism: Mus musculus (translated from human by orthology)
Evidence: text mining, prediction, high-throughput screens or automatic expansion of pathway diagrams; not curated as such by hand
Identifier: P26149
Protein name: 3 beta-hydroxysteroid dehydrogenase/Delta 5-->4-isomerase type 2

Text-mined or predicted regulation:
Stat5a (Signal transducer and activator of transcription 5A) induces transcription of Hsd3b2 [ExTRI; PMID 10406460, 12429139, 12697691, 15632317]
Ar (Androgen receptor) induces transcription of Hsd3b2 [ExTRI, GEREDB; PMID 20534728, 22615892]
Esr1 (Estrogen receptor) induces transcription of Hsd3b2 [GEREDB; PMID 18511507, 20410197]
Cebpb (CCAAT/enhancer-binding protein beta) induces transcription of Hsd3b2 [ExTRI, IntAct, DoRothEA confidence D; PMID 23831357]
Dlx3 (Homeobox protein DLX-3) induces transcription of Hsd3b2 [ExTRI; PMID 15131259]
Dmrt1 (Doublesex- and mab-3-related transcription factor 1) induces transcription of Hsd3b2 [ExTRI; PMID 22337331]
Gata4 (Transcription factor GATA-4) induces transcription of Hsd3b2 [GEREDB; PMID 15928316]
Gata6 (Transcription factor GATA-6) induces transcription of Hsd3b2 [GEREDB; PMID 15928316]
Ncoa1 (Nuclear receptor coactivator 1) induces transcription of Hsd3b2 [ExTRI; PMID 18511507]
Nr0b1 (Nuclear receptor subfamily 0 group B member 1) represses transcription of Hsd3b2 [GEREDB; PMID 9751505]
Nr2f2 (COUP transcription factor 2) induces transcription of Hsd3b2 [ExTRI; PMID 22615892]
Nr4a2 (Nuclear receptor subfamily 4 group A member 2) induces transcription of Hsd3b2 [ExTRI; PMID 25092869]
Tfap2c (Transcription factor AP-2 gamma) induces transcription of Hsd3b2 [ExTRI; PMID 15131259]
Transcription factors without a cited paper, each regulates transcription of Hsd3b2: Ctcf, E2f1, Gata3, Sox2, Stat1 [PAZAR, DoRothEA confidence D]